Dimethylallyl diphosphate biosynthesis in Lasallia pustulata

Class: Isoprenoid biosynthesis. Proteins placed by automatic annotation (unreviewed entries).

Sub-pathway: dimethylallyl diphosphate from isopentenyl diphosphate
Step 1 of 1: isopentenyl-diphosphate Delta-isomerase (EC 5.3.3.2). Genes: A0A1W5DAT0
  isopentenyl diphosphate = dimethylallyl diphosphate [RHEA:23284]
